A KEGG organism pathway
Organism: Jatrophihabitans sp. GAS493 (Prokaryotes > Bacteria > Actinomycetota > Jatrophihabitans)
Genes are placed on KEGG's reference pathway by orthology. The organism may not use every step.
Only part of this genome's gene assignments is listed here.

[Reactions]
* Trehalose dimycolate => Mycolic acid. Trehalose dimycolate + H2O <=> Mycolic acid + Trehalose monomycolate (R13279). Catalysed by trehalose dimycolate hydrolase: SAMN05892883_1947.

[Other genes on the map]
* SAMN05892883_0444: fatty acid desaturase [K03921; EC 1.14.19.2, 1.14.19.11, 1.14.19.26]

This pathway is Mycolic acid biosynthesis - Jatrophihabitans sp. GAS493.
KEGG pathway jat00074
Class: Metabolism > Lipid metabolism
